# Predicted complex FADD-NTF4-SDS-TNFRSF10A
Organism: Homo sapiens
Complex Portal accession: CPX-14955

Components:
- TNFRSF10A (Tumor necrosis factor receptor superfamily member 10A, UniProt O00220)
- SDS (L-serine dehydratase/L-threonine deaminase, UniProt P20132)
- NTF4 (Neurotrophin-4, UniProt P34130)
- FADD (FAS-associated death domain protein, UniProt Q13158)

hu.MAP: huMAP3_03867.1
Evidence: machine learning method evidence used in automatic assertion (ECO:0008004)